MapMan bin: Photosynthesis > photophosphorylation > photosystem II > photosynthetic acclimation > non-photochemical quenching (NPQ) > qE/qZ-type quenching > xanthophyll cycle > zeaxanthin epoxidase (ZEP)
Species: Miscanthus sinensis
Database: MapMan bin assignment (PLAZA 5.0)
Identifier: 1.1.1.5.3.1.2.2
Parent bin: Photosynthesis > photophosphorylation > photosystem II > photosynthetic acclimation > non-photochemical quenching (NPQ) > qE/qZ-type quenching > xanthophyll cycle

Genes assigned to this bin (2):
- Misin11G101400
- Misin12G097900
